Pathway: Folate biosynthesis - Pelagerythrobacter marinus
KEGG pathway pmas00790
Organism: Pelagerythrobacter marinus (Prokaryotes > Bacteria > Alphaproteobacteria > Pelagerythrobacter)
The steps and any description are KEGG's general ones. This genome's genes are matched to them by orthology.
Class: Metabolism > Metabolism of cofactors and vitamins

## Molybdenum cofactor biosynthesis, GTP => molybdenum cofactor (module M00880, complete in this genome)
1) GTP => (8S)-3',8-Cyclo-7,8-dihydroguanosine 5'-triphosphate. GTP + S-Adenosyl-L-methionine + Reduced acceptor <=> (8S)-3',8-Cyclo-7,8-dihydroguanosine 5'-triphosphate + 5'-Deoxyadenosine + L-Methionine + Acceptor (R09394, EC 4.1.99.22). Catalysed by GTP 3',8-cyclase: moaA (NCF86_08390).
2) (8S)-3',8-Cyclo-7,8-dihydroguanosine 5'-triphosphate => Precursor Z. (8S)-3',8-Cyclo-7,8-dihydroguanosine 5'-triphosphate + H2O <=> Precursor Z + Diphosphate (R11372, EC 4.6.1.17). Catalysed by cyclic pyranopterin monophosphate synthase: moaC (NCF86_07945).
3) Precursor Z => Molybdopterin. Precursor Z + 2 Thiocarboxy-[sulfur-carrier protein] <=> Molybdopterin + 2 Sulfur-carrier protein (R09395, EC 2.8.1.12). Catalysed by molybdopterin synthase catalytic subunit: NCF86_08380.
4) Molybdopterin => Adenylated molybdopterin. ATP + Molybdopterin <=> Diphosphate + Adenylated molybdopterin (R09726, EC 2.7.7.75). Catalysed by molybdopterin adenylyltransferase: moaB (NCF86_08320).
5) Adenylated molybdopterin => Molybdoenzyme molybdenum cofactor. Adenylated molybdopterin + Molybdate <=> Molybdoenzyme molybdenum cofactor + AMP + H2O (R09735, EC 2.10.1.1). Catalysed by molybdopterin molybdotransferase: NCF86_07950.

## Tetrahydrofolate biosynthesis, GTP => THF (module M00126, partly present)
1) GTP => Formamidopyrimidine nucleoside triphosphate. GTP + H2O <=> Formamidopyrimidine nucleoside triphosphate (R00428, EC 3.5.4.16). Catalysed by GTP cyclohydrolase IA: folE (NCF86_03890).
2) Formamidopyrimidine nucleoside triphosphate => 2,5-Diaminopyrimidine nucleoside triphosphate. Formamidopyrimidine nucleoside triphosphate + H2O <=> 2,5-Diaminopyrimidine nucleoside triphosphate + Formate (R05046, EC 3.5.4.16). Catalysed by GTP cyclohydrolase IA: folE.
3) 2,5-Diaminopyrimidine nucleoside triphosphate <=> 2,5-Diamino-6-(5'-triphosphoryl-3',4'-trihydroxy-2'-oxopentyl)-amino-4-oxopyrimidine (R05048, EC 3.5.4.16). Catalysed by GTP cyclohydrolase IA: folE.
4) 2,5-Diamino-6-(5'-triphosphoryl-3',4'-trihydroxy-2'-oxopentyl)-amino-4-oxopyrimidine => 7,8-Dihydroneopterin 3'-triphosphate. 7,8-Dihydroneopterin 3'-triphosphate + H2O <=> 2,5-Diamino-6-(5'-triphosphoryl-3',4'-trihydroxy-2'-oxopentyl)-amino-4-oxopyrimidine (R04639, EC 3.5.4.16). Catalysed by GTP cyclohydrolase IA: folE.
5) 7,8-Dihydroneopterin 3'-triphosphate => Dihydroneopterin phosphate. Reaction R04638. No gene is listed for this step.
6) Dihydroneopterin phosphate => 7,8-Dihydroneopterin. Reaction R04621. No gene is listed for this step.
Alternative to steps 5-6: 7,8-Dihydroneopterin 3'-triphosphate => 7,8-Dihydroneopterin. 7,8-Dihydroneopterin 3'-triphosphate + 3 H2O <=> 7,8-Dihydroneopterin + 3 Orthophosphate (R04620, EC 3.1.3.1). Catalysed by alkaline phosphatase D: NCF86_10260.
7) 7,8-Dihydroneopterin => 6-(Hydroxymethyl)-7,8-dihydropterin. 7,8-Dihydroneopterin <=> Glycolaldehyde + 6-(Hydroxymethyl)-7,8-dihydropterin (R03504, EC 4.1.2.25). Catalysed by 7,8-dihydroneopterin aldolase/epimerase/oxygenase: folB (NCF86_16115).
8) 6-(Hydroxymethyl)-7,8-dihydropterin => 6-Hydroxymethyl-7,8-dihydropterin diphosphate. Reaction R03503. No gene is listed for this step.
9) From the product of step 7: 6-(Hydroxymethyl)-7,8-dihydropterin => Dihydropteroate. 6-(Hydroxymethyl)-7,8-dihydropterin + 4-Aminobenzoate <=> Dihydropteroate + H2O (R03066, EC 2.5.1.15). Catalysed by dihydropteroate synthase: folP (NCF86_03170), folP (NCF86_15495).
10) From the product of step 8: 6-Hydroxymethyl-7,8-dihydropterin diphosphate => Dihydropteroate. 6-Hydroxymethyl-7,8-dihydropterin diphosphate + 4-Aminobenzoate <=> Diphosphate + Dihydropteroate (R03067, EC 2.5.1.15). Catalysed by dihydropteroate synthase: folP.
11) Dihydropteroate => Dihydrofolate. ATP + Dihydropteroate + L-Glutamate <=> ADP + Orthophosphate + Dihydrofolate (R02237, EC 6.3.2.12, 6.3.2.17). Catalysed by dihydrofolate synthase / folylpolyglutamate synthase: NCF86_07585.
12) Dihydrofolate <=> Tetrahydrofolate. Tetrahydrofolate + NAD+ <=> Dihydrofolate + NADH + H+ (R00936, EC 1.5.1.3). Catalysed by dihydrofolate reductase: NCF86_12405. Alternatively: Tetrahydrofolate + NADP+ <=> Dihydrofolate + NADPH + H+ (R00939, EC 1.5.1.3). Catalysed by dihydrofolate reductase: NCF86_12405.

## PreQ1 biosynthesis, GTP => 7-Aminomethyl-7-deazaguanine (module M00988, partly present)
1) GTP => Formamidopyrimidine nucleoside triphosphate. Reaction R00428 (folE), as in step 1 of module M00126.
2) Formamidopyrimidine nucleoside triphosphate => 2,5-Diaminopyrimidine nucleoside triphosphate. Reaction R05046 (folE), as in step 2 of module M00126.
3) 2,5-Diaminopyrimidine nucleoside triphosphate => 2,5-Diamino-6-(5'-triphosphoryl-3',4'-trihydroxy-2'-oxopentyl)-amino-4-oxopyrimidine. Reaction R05048 (folE), as in step 3 of module M00126.
4) 2,5-Diamino-6-(5'-triphosphoryl-3',4'-trihydroxy-2'-oxopentyl)-amino-4-oxopyrimidine => 7,8-Dihydroneopterin 3'-triphosphate. Reaction R04639 (folE), as in step 4 of module M00126.
5) 7,8-Dihydroneopterin 3'-triphosphate => 6-Carboxy-5,6,7,8-tetrahydropterin. Reaction R09959. No gene is listed for this step.
6) 6-Carboxy-5,6,7,8-tetrahydropterin => 7-Carboxy-7-carbaguanine. 6-Carboxy-5,6,7,8-tetrahydropterin <=> 7-Carboxy-7-carbaguanine + Ammonia (R10002, EC 4.3.99.3). Catalysed by 7-carboxy-7-deazaguanine synthase: NCF86_01820.
7) 7-Carboxy-7-carbaguanine => 7-Cyano-7-carbaguanine. 2 ATP + Ammonia + 7-Carboxy-7-carbaguanine <=> 2 AMP + 2 Diphosphate + 7-Cyano-7-carbaguanine (R09978, EC 6.3.4.20). Catalysed by 7-cyano-7-deazaguanine synthase: queC (NCF86_12080).
8) 7-Cyano-7-carbaguanine => 7-Aminomethyl-7-carbaguanine. 7-Aminomethyl-7-carbaguanine + 2 NADP+ <=> 7-Cyano-7-carbaguanine + 2 NADPH + 2 H+ (R07605, EC 1.7.1.13). Catalysed by 7-cyano-7-deazaguanine reductase: queF (NCF86_07850).

## Further reactions
GTP => 2,5-Diamino-6-(5-phospho-D-ribosylamino)pyrimidin-4(3H)-one. GTP + 4 H2O <=> Formate + 2,5-Diamino-6-(5-phospho-D-ribosylamino)pyrimidin-4(3H)-one + 2 Orthophosphate (R00425, EC 3.5.4.25). Catalysed by GTP cyclohydrolase II: ribA (NCF86_13750); 3,4-dihydroxy 2-butanone 4-phosphate synthase / GTP cyclohydrolase II: ribB (NCF86_09055).
7,8-Dihydroneopterin => 7,8-Dihydroxanthopterin. 7,8-Dihydroneopterin + Oxygen <=> 7,8-Dihydroxanthopterin + Formate + Glycolaldehyde (R11037, EC 1.13.11.81). Catalysed by 7,8-dihydroneopterin aldolase/epimerase/oxygenase: folB.
7,8-Dihydroneopterin <=> 7,8-Dihydromonapterin (R11073, EC 5.1.99.8). Catalysed by 7,8-dihydroneopterin aldolase/epimerase/oxygenase: folB.
Dihydrofolate <=> Folate. Dihydrofolate + NAD+ <=> Folate + NADH + H+ (R02235, EC 1.5.1.3). Catalysed by dihydrofolate reductase: NCF86_12405.
Folate => Tetrahydrofolate. Tetrahydrofolate + 2 NAD+ <=> Folate + 2 NADH + 2 H+ (R00937, EC 1.5.1.3). Catalysed by dihydrofolate reductase: NCF86_12405.
Tetrahydrofolate <=> THF-L-glutamate. ATP + Tetrahydrofolate + L-Glutamate <=> ADP + Orthophosphate + THF-L-glutamate (R00942, EC 6.3.2.17). Catalysed by dihydrofolate synthase / folylpolyglutamate synthase: NCF86_07585.
Folate => Tetrahydrofolate. Tetrahydrofolate + 2 NADP+ <=> Folate + 2 NADPH + 2 H+ (R00940, EC 1.5.1.3). Catalysed by dihydrofolate reductase: NCF86_12405.
Dihydrofolate <=> Folate. Dihydrofolate + NADP+ <=> Folate + NADPH + H+ (R02236, EC 1.5.1.3). Catalysed by dihydrofolate reductase: NCF86_12405.
Tetrahydrobiopterin => 4a-Hydroxytetrahydrobiopterin. L-Phenylalanine + Tetrahydrobiopterin + Oxygen <=> L-Tyrosine + 4a-Hydroxytetrahydrobiopterin (R07211, EC 1.14.16.1). Catalysed by phenylalanine-4-hydroxylase: phhA (NCF86_14730).
4a-Hydroxytetrahydrobiopterin => Dihydrobiopterin. 4a-Hydroxytetrahydrobiopterin <=> Dihydrobiopterin + H2O (R04734, EC 4.2.1.96). Catalysed by 4a-hydroxytetrahydrobiopterin dehydratase: NCF86_02160.
7,8-Dihydrobiopterin => Tetrahydrobiopterin. Tetrahydrobiopterin + NADP+ <=> 7,8-Dihydrobiopterin + NADPH + H+ (R11765, EC 1.5.1.3). Catalysed by dihydrofolate reductase: NCF86_12405.
Chorismate => 4-Amino-4-deoxychorismate. Chorismate + L-Glutamine <=> 4-Amino-4-deoxychorismate + L-Glutamate (R01716, EC 2.6.1.85). Catalysed by para-aminobenzoate synthetase / 4-amino-4-deoxychorismate lyase: pabB (NCF86_13780).
4-Amino-4-deoxychorismate => 4-Aminobenzoate. 4-Amino-4-deoxychorismate <=> 4-Aminobenzoate + Pyruvate (R05553, EC 4.1.3.38). Catalysed by para-aminobenzoate synthetase / 4-amino-4-deoxychorismate lyase: pabB.
THF-polyglutamate <=> THF-polyglutamate. ATP + THF-polyglutamate(n) + L-Glutamate <=> ADP + Orthophosphate + THF-polyglutamate(n+1) (R04241, EC 6.3.2.17). Catalysed by dihydrofolate synthase / folylpolyglutamate synthase: NCF86_07585.

## Compounds on the reference map, across all species
GTP; Tetrahydrofolate; 5-Phospho-alpha-D-ribose 1-diphosphate; 4-Hydroxybenzoate; Chorismate; Glycolaldehyde; Dihydrobiopterin; Tetrahydrobiopterin; Dihydrofolate; Folate; 4-Aminobenzoate; Sepiapterin; Dihydropteroate; 5,6,7,8-Tetrahydromethanopterin; 6-(Hydroxymethyl)-7,8-dihydropterin; 2,5-Diamino-6-(5-phospho-D-ribosylamino)pyrimidin-4(3H)-one; Pyrimidodiazepine; 7,8-Dihydrobiopterin; THF-polyglutamate; 6-Pyruvoyltetrahydropterin; 6-Lactoyl-5,6,7,8-tetrahydropterin; 6-Hydroxymethyl-7,8-dihydropterin diphosphate; 7,8-Dihydroneopterin; 7,8-Dihydroneopterin 3'-triphosphate; Formamidopyrimidine nucleoside triphosphate; 2,5-Diaminopyrimidine nucleoside triphosphate; Molybdopterin; Dihydroneopterin phosphate; Neopterin; 7,8-Dihydromethanopterin; 2,5-Diamino-6-(5'-triphosphoryl-3',4'-trihydroxy-2'-oxopentyl)-amino-4-oxopyrimidine; Biopterin; THF-L-glutamate; 4-Amino-4-deoxychorismate; 4a-Hydroxytetrahydrobiopterin; 7-Cyano-7-carbaguanine; 7-Aminomethyl-7-carbaguanine; Molybdoenzyme molybdenum cofactor; Precursor Z; Tetrahydrosarcinapterin; Adenylated molybdopterin; Guanylyl molybdenum cofactor; 6-Carboxy-5,6,7,8-tetrahydropterin; 7-Carboxy-7-carbaguanine; L-threo-Tetrahydrobiopterin; 4-(beta-D-Ribofuranosyl)aniline 5'-phosphate; N-[(7,8-Dihydropterin-6-yl)methyl]-4-(beta-D-ribofuranosyl)aniline 5'-phosphate; 7,8-Dihydroneopterin 2'-phosphate; 7,8-Dihydroneopterin 2',3'-cyclic phosphate; 5,6,7,8-Tetrahydromonapterin; 7,8-Dihydromonapterin; 7,8-Dihydroxanthopterin; 7,8-Dihydromonapterin 3'-triphosphate; 4-(beta-D-Ribofuranosyl)phenol 5'-phosphate; (8S)-3',8-Cyclo-7,8-dihydroguanosine 5'-triphosphate; Cytidylyl molybdenum cofactor; Thio-molybdenum cofactor; 6-(1'-Hydroxy-2'-oxopropyl)-tetrahydropterin

## Modules complete in this genome
Molybdenum cofactor biosynthesis, GTP => molybdenum cofactor (M00880)

## Related pathways
Purine metabolism; Benzoate degradation; Phenylalanine, tyrosine and tryptophan biosynthesis; One carbon pool by folate; Methane metabolism
